Organism: Culicoides obsoletus. Proteins placed by automatic annotation (unreviewed entries).

Member: cytochrome-c oxidase (EC 7.1.1.9). Genes: COI (D9HPT0), coi (Q1ELN3), COX1 (A0A8E5AIJ4)
  4 Fe(II)-[cytochrome c] + O2 + 8 H(+)(in) = 4 Fe(III)-[cytochrome c] + 2 H2O + 4 H(+)(out) [RHEA:11436]

Pathway: oxidative phosphorylation (energy metabolism) in Culicoides obsoletus.
